MapMan bin: transport > amino acids
Species: Chlamydomonas reinhardtii
Database: MapMan bin assignment (MapMan 3, JGI v5.5)
Identifier: 34.3
Parent bin: transport

Genes assigned to this bin (14):
CHLRE_01g023650v5 CHLRE_01g041050v5 CHLRE_02g108550v5 CHLRE_02g145700v5 CHLRE_02g145750v5 CHLRE_03g168550v5 CHLRE_04g226150v5 CHLRE_06g264450v5 CHLRE_06g292350v5 CHLRE_06g298750v5 CHLRE_07g329050v5 CHLRE_07g348040v5 CHLRE_11g467592v5 CHLRE_13g572200v5
